# Manes.08G069300 targets

Organism: Manihot esculenta
Source: PlantRegMap
Method: promoter scan with the factor's binding motif, no further support

Genes with the motif in their promoter (925):
Manes.09G167900, Manes.06G057900, Manes.03G113400, Manes.01G195600, Manes.14G054200, Manes.01G213900, Manes.13G123400, Manes.16G125100, Manes.15G098800, Manes.08G017600, Manes.13G132500, Manes.08G018800, Manes.13G084500, Manes.01G027100, Manes.18G000900, Manes.04G140600, Manes.03G020300, Manes.06G149900, Manes.09G129500, Manes.18G076700, Manes.01G075800, Manes.04G097200, Manes.17G123400, Manes.03G104100, Manes.16G021000,
Manes.02G075800, Manes.01G010400, Manes.01G164000, Manes.16G106100, Manes.14G069400, Manes.01G220400, Manes.16G094000, Manes.02G046000, Manes.06G151100, Manes.11G154900, Manes.S033600, Manes.05G041800, Manes.01G099100, Manes.18G062500, Manes.03G150200, Manes.05G142300, Manes.05G057500, Manes.06G054600, Manes.13G045500, Manes.15G154600, Manes.03G147800, Manes.05G031500, Manes.01G192200, Manes.08G017700, Manes.18G024800,
Manes.03G136000, Manes.09G121100, Manes.13G053600, Manes.16G006000, Manes.03G177500, Manes.14G046700, Manes.01G201700, Manes.09G065900, Manes.06G164400, Manes.14G172200, Manes.14G017600, Manes.06G164100, Manes.01G245400, Manes.18G055200, Manes.12G036100, Manes.13G049000, Manes.15G160900, Manes.12G046200, Manes.07G119400, Manes.08G097200, Manes.12G059600, Manes.02G117500, Manes.01G007000, Manes.01G102400, Manes.09G135400,
Manes.S003800, Manes.08G037300, Manes.05G011800, Manes.05G182600, Manes.16G000500, Manes.02G058600, Manes.03G039900, Manes.14G036800, Manes.10G081000, Manes.01G066800, Manes.17G074000, Manes.10G001300, Manes.02G197900, Manes.04G076500, Manes.05G145900, Manes.12G135800, Manes.16G135700, Manes.16G000600, Manes.13G062800, Manes.14G105400, Manes.05G098400, Manes.15G136500, Manes.05G046300, Manes.10G084800, Manes.07G093200,
Manes.04G165700, Manes.16G025900, Manes.18G018300, Manes.09G146900, Manes.14G006300, Manes.02G004400, Manes.12G092800, Manes.02G026600, Manes.15G044500, Manes.04G145600, Manes.03G205200, Manes.13G098300, Manes.01G259800, Manes.08G020600, Manes.14G007500, Manes.10G000300, Manes.04G045500, Manes.03G129600, Manes.05G085100, Manes.15G151200, Manes.14G136900, Manes.18G066500, Manes.08G134700, Manes.15G091900, Manes.17G075100,
Manes.06G088800, Manes.04G094700, Manes.16G023900, Manes.01G222900, Manes.01G107300, Manes.01G086900, Manes.05G041100, Manes.03G110000, Manes.11G108500, Manes.12G068100, Manes.11G134100, Manes.06G089800, Manes.12G138300, Manes.08G172100, Manes.07G079600, Manes.06G174600, Manes.05G168900, Manes.09G177900, Manes.02G134700, Manes.17G074200, Manes.06G158100, Manes.01G208200, Manes.14G001700, Manes.01G170900, Manes.04G132400,
Manes.16G007600, Manes.04G121200, Manes.01G269000, Manes.12G110300, Manes.16G136000, Manes.08G079300, Manes.03G095300, Manes.05G050500, Manes.12G063500, Manes.04G034500, Manes.06G003500, Manes.03G121000, Manes.03G044000, Manes.16G082800, Manes.05G068900, Manes.13G150000, Manes.12G011700, Manes.18G009200, Manes.17G039700, Manes.14G053000, Manes.14G127600, Manes.14G000100, Manes.05G021900, Manes.01G028600, Manes.14G043200,
Manes.15G087700, Manes.01G020500, Manes.10G064200, Manes.05G204100, Manes.08G086900, Manes.11G085700, Manes.09G027400, Manes.16G012300, Manes.10G003000, Manes.11G010000, Manes.03G049400, Manes.09G001400, Manes.12G112000, Manes.15G041900, Manes.14G009200, Manes.16G021300, Manes.06G164200, Manes.01G157600, Manes.14G140800, Manes.15G104600, Manes.18G114000, Manes.04G010700, Manes.15G030500, Manes.06G127600, Manes.17G037500,
Manes.05G199100, Manes.05G012500, Manes.04G108600, Manes.07G083800, Manes.17G048400, Manes.12G118500, Manes.16G081900, Manes.15G001000, Manes.16G068600, Manes.05G048700, Manes.04G049900, Manes.15G163800, Manes.06G099400, Manes.03G151100, Manes.03G066800, Manes.15G115400, Manes.04G082600, Manes.18G009400, Manes.09G114900, Manes.14G168300, Manes.01G250600, Manes.08G025200, Manes.16G063800, Manes.14G160900, Manes.15G114900,
Manes.08G161100, Manes.15G020500, Manes.09G173600, Manes.09G150400, Manes.16G086900, Manes.05G113000, Manes.09G037900, Manes.18G065800, Manes.09G108600, Manes.13G111900, Manes.08G139800, Manes.05G204200, Manes.01G184200, Manes.09G138200, Manes.05G043100, Manes.07G118000, Manes.09G152000, Manes.01G164300, Manes.17G038700, Manes.01G228900, Manes.02G029200, Manes.01G249800, Manes.15G090800, Manes.04G100000, Manes.03G109100,
Manes.01G006300, Manes.17G071100, Manes.07G117100, Manes.12G104100, Manes.15G132600, Manes.12G059700, Manes.14G138700, Manes.15G019100, Manes.12G050700, Manes.03G200800, Manes.13G119200, Manes.08G122700, Manes.13G046700, Manes.16G081400, Manes.06G049100, Manes.14G112400, Manes.02G216200, Manes.02G018800, Manes.12G020600, Manes.17G013300, Manes.01G016100, Manes.04G008400, Manes.09G044600, Manes.10G151800, Manes.02G195200,
Manes.09G150200, Manes.08G117000, Manes.12G003900, Manes.16G026800, Manes.10G147000, Manes.01G055600, Manes.03G177600, Manes.02G179700, Manes.04G033800, Manes.04G011600, Manes.16G024500, Manes.04G142600, Manes.04G009200, Manes.06G113300, Manes.03G071900, Manes.06G159900, Manes.05G142100, Manes.15G075400, Manes.10G023600, Manes.17G037600, Manes.01G111200, Manes.14G009300, Manes.05G009500, Manes.06G061300, Manes.15G192700,
Manes.05G036500, Manes.11G099600, Manes.07G117900, Manes.08G100600, Manes.02G071000, Manes.06G141400, Manes.11G006900, Manes.03G068900, Manes.15G015300, Manes.12G084000, Manes.07G140000, Manes.05G012400, Manes.02G075400, Manes.16G105000, Manes.05G180600, Manes.12G069800, Manes.06G099500, Manes.02G006000, Manes.S001100, Manes.14G049300, Manes.15G013600, Manes.09G008300, Manes.08G121000, Manes.18G034900, Manes.11G155500,
Manes.10G084300, Manes.11G103600, Manes.08G144600, Manes.10G115800, Manes.14G148400, Manes.09G158400, Manes.03G081000, Manes.01G094400, Manes.01G038600, Manes.11G161400, Manes.S015400, Manes.03G180300, Manes.01G017600, Manes.05G143500, Manes.15G141600, Manes.13G108000, Manes.05G067500, Manes.17G116400, Manes.04G112600, Manes.04G110900, Manes.02G085700, Manes.12G035600, Manes.09G058100, Manes.05G008500, Manes.15G069500,
Manes.01G046400, Manes.17G058200, Manes.15G127900, Manes.14G021100, Manes.16G057500, Manes.01G193500, Manes.02G122500, Manes.17G113600, Manes.15G033700, Manes.15G084300, Manes.02G163000, Manes.03G206800, Manes.09G143500, Manes.04G123200, Manes.09G040300, Manes.15G064000, Manes.13G113600, Manes.18G015900, Manes.13G110700, Manes.02G105800, Manes.12G146400, Manes.10G145100, Manes.S106700, Manes.05G113200, Manes.02G001100,
Manes.17G074900, Manes.04G060700, Manes.04G070000, Manes.09G084200, Manes.13G067900, Manes.12G009300, Manes.05G072600, Manes.01G033000, Manes.15G117500, Manes.10G020100, Manes.08G156900, Manes.11G153300, Manes.S038500, Manes.01G076400, Manes.02G120300, Manes.14G127300, Manes.01G207400, Manes.06G071800, Manes.15G065900, Manes.S094300, Manes.10G151200, Manes.09G046700, Manes.03G157700, Manes.01G259100, Manes.09G094500,
Manes.02G016500, Manes.13G149200, Manes.05G068000, Manes.01G115300, Manes.07G093700, Manes.16G094600, Manes.03G204200, Manes.07G015900, Manes.08G122300, Manes.18G051100, Manes.09G002200, Manes.05G187400, Manes.04G156800, Manes.02G180500, Manes.12G014400, Manes.06G002700, Manes.16G002900, Manes.01G177800, Manes.07G072000, Manes.08G164200, Manes.02G113000, Manes.03G108600, Manes.06G080300, Manes.03G079400, Manes.16G072800,
Manes.18G062400, Manes.08G110600, Manes.15G187400, Manes.10G093600, Manes.09G051700, Manes.15G056200, Manes.02G131800, Manes.11G011500, Manes.14G115100, Manes.04G071800, Manes.05G109900, Manes.10G032200, Manes.16G115300, Manes.05G085200, Manes.02G038200, Manes.05G088800, Manes.15G097900, Manes.02G193300, Manes.04G139200, Manes.01G253100, Manes.05G107000, Manes.04G031700, Manes.05G087300, Manes.11G159200, Manes.14G055700,
Manes.06G125900, Manes.05G033700, Manes.13G086000, Manes.11G021500, Manes.08G044100, Manes.08G155900, Manes.17G042500, Manes.05G116400, Manes.16G074600, Manes.09G000300, Manes.02G095100, Manes.01G012100, Manes.18G036600, Manes.14G124700, Manes.14G098800, Manes.15G107000, Manes.03G190600, Manes.09G040200, Manes.11G110900, Manes.03G051200, Manes.09G088900, Manes.05G169900, Manes.06G007600, Manes.04G068700, Manes.05G079200,
Manes.03G164500, Manes.06G080000, Manes.06G147700, Manes.01G118400, Manes.15G022900, Manes.S048800, Manes.14G121000, Manes.06G167900, Manes.06G035000, Manes.10G142200, Manes.10G033000, Manes.11G096800, Manes.08G052900, Manes.02G177600, Manes.06G020900, Manes.08G017100, Manes.16G124900, Manes.14G045900, Manes.14G043500, Manes.03G007800, Manes.05G159700, Manes.13G071800, Manes.11G033400, Manes.07G049500, Manes.17G037000,
Manes.15G088400, Manes.02G107000, Manes.16G027000, Manes.16G007400, Manes.09G121700, Manes.02G216100, Manes.13G026400, Manes.16G021200, Manes.08G030500, Manes.05G080600, Manes.17G024000, Manes.04G111900, Manes.07G082000, Manes.05G061300, Manes.11G121900, Manes.09G099100, Manes.03G109400, Manes.17G065100, Manes.05G094400, Manes.09G103100, Manes.03G171000, Manes.12G027300, Manes.16G111000, Manes.16G002600, Manes.15G163700,
Manes.16G048300, Manes.03G127900, Manes.01G150700, Manes.10G067500, Manes.06G145000, Manes.04G146200, Manes.14G007700, Manes.18G026600, Manes.09G119600, Manes.06G143700, Manes.03G032800, Manes.02G027000, Manes.06G177000, Manes.11G067000, Manes.18G044100, Manes.16G090800, Manes.10G029200, Manes.04G151800, Manes.14G163700, Manes.13G078000, Manes.12G021400, Manes.06G049700, Manes.18G053900, Manes.18G076200, Manes.08G136900,
Manes.02G162300, Manes.10G103900, Manes.05G017000, Manes.09G087400, Manes.06G058700, Manes.10G081100, Manes.18G144300, Manes.10G063800, Manes.01G185200, Manes.02G001000, Manes.01G183500, Manes.01G159600, Manes.11G124400, Manes.18G034800, Manes.12G142100, Manes.17G107400, Manes.01G110900, Manes.03G144600, Manes.02G019800, Manes.06G119800, Manes.11G076400, Manes.02G173100, Manes.17G019100, Manes.10G151600, Manes.06G122400,
Manes.10G067200, Manes.06G085500, Manes.08G110800, Manes.04G143700, Manes.14G172900, Manes.06G040800, Manes.06G020700, Manes.18G119700, Manes.01G224100, Manes.18G055900, Manes.09G186900, Manes.07G077000, Manes.02G055400, Manes.03G208100, Manes.17G054000, Manes.02G006800, Manes.08G008900, Manes.04G061800, Manes.08G027900, Manes.11G000100, Manes.11G112300, Manes.12G092400, Manes.10G044300, Manes.12G011300, Manes.06G096800,
Manes.15G025700, Manes.14G070300, Manes.15G064500, Manes.01G116700, Manes.05G020700, Manes.17G055100, Manes.06G098900, Manes.02G123000, Manes.17G011400, Manes.13G098200, Manes.15G101000, Manes.09G119900, Manes.09G120700, Manes.14G136100, Manes.02G151700, Manes.17G106600, Manes.09G078400, Manes.03G106300, Manes.07G038400, Manes.13G044400, Manes.14G014900, Manes.03G155600, Manes.13G049100, Manes.17G085600, Manes.16G090700,
Manes.15G026400, Manes.03G068200, Manes.02G118700, Manes.13G132200, Manes.18G085000, Manes.17G082300, Manes.08G112900, Manes.03G111600, Manes.10G020600, Manes.05G025800, Manes.07G026700, Manes.17G044200, Manes.14G044600, Manes.08G078900, Manes.09G061000, Manes.S050000, Manes.10G010600, Manes.13G081500, Manes.18G029700, Manes.11G026900, Manes.04G137000, Manes.01G250200, Manes.02G165100, Manes.07G131600, Manes.08G033200,
Manes.12G069000, Manes.08G023200, Manes.09G056200, Manes.14G128000, Manes.03G150000, Manes.05G012600, Manes.13G085100, Manes.15G044300, Manes.12G021700, Manes.11G045500, Manes.10G092000, Manes.06G039400, Manes.03G055900, Manes.07G055000, Manes.15G087800, Manes.01G028200, Manes.09G152700, Manes.15G091800, Manes.12G150500, Manes.08G064600, Manes.18G002800, Manes.14G068100, Manes.05G173500, Manes.05G121300, Manes.05G011900,
Manes.03G027300, Manes.10G034900, Manes.02G185100, Manes.01G020600, Manes.12G033800, Manes.05G136600, Manes.16G094100, Manes.07G059700, Manes.12G050900, Manes.12G095900, Manes.11G131500, Manes.15G075200, Manes.06G072700, Manes.01G257300, Manes.16G117700, Manes.06G048700, Manes.18G076900, Manes.01G248600, Manes.04G010000, Manes.03G079600, Manes.16G116200, Manes.05G098100, Manes.15G170100, Manes.04G082200, Manes.03G030000,
Manes.14G035300, Manes.03G080500, Manes.12G138900, Manes.01G199500, Manes.09G177200, Manes.11G052000, Manes.13G046800, Manes.13G058400, Manes.15G029700, Manes.15G083000, Manes.18G114500, Manes.04G136600, Manes.01G168800, Manes.01G232600, Manes.08G113000, Manes.S022200, Manes.02G027900, Manes.17G061900, Manes.05G092000, Manes.13G046900, Manes.03G145900, Manes.01G079100, Manes.05G130900, Manes.09G182200, Manes.01G020000,
Manes.10G098900, Manes.13G114100, Manes.12G128300, Manes.03G013600, Manes.S004200, Manes.01G108900, Manes.01G029300, Manes.18G018100, Manes.S003300, Manes.04G015500, Manes.14G002500, Manes.01G104000, Manes.01G071400, Manes.07G079800, Manes.10G147500, Manes.06G153600, Manes.04G052500, Manes.12G152200, Manes.15G156400, Manes.13G121000, Manes.01G016000, Manes.08G090700, Manes.15G078300, Manes.07G017900, Manes.03G166100,
Manes.06G095400, Manes.09G000800, Manes.15G144800, Manes.05G096900, Manes.02G106200, Manes.02G182800, Manes.01G190100, Manes.17G106500, Manes.16G062100, Manes.07G130600, Manes.10G132600, Manes.08G151800, Manes.09G181200, Manes.15G005300, Manes.15G015200, Manes.18G016000, Manes.09G039400, Manes.16G101800, Manes.04G057100, Manes.04G119500, Manes.06G095700, Manes.02G130000, Manes.07G023000, Manes.14G150700, Manes.05G164500,
Manes.05G145700, Manes.08G157500, Manes.05G151600, Manes.06G048600, Manes.S092000, Manes.08G019300, Manes.14G032800, Manes.12G005600, Manes.04G043700, Manes.01G041300, Manes.08G103100, Manes.14G070400, Manes.08G160600, Manes.S107600, Manes.14G037800, Manes.08G073300, Manes.18G027900, Manes.12G015500, Manes.03G116700, Manes.18G142500, Manes.03G193900, Manes.03G193700, Manes.07G141000, Manes.15G056400, Manes.12G074200,
Manes.05G081200, Manes.09G074600, Manes.17G087000, Manes.15G069000, Manes.05G140400, Manes.13G132100, Manes.01G244100, Manes.03G194500, Manes.05G002200, Manes.15G028700, Manes.14G003400, Manes.08G127400, Manes.14G102600, Manes.05G057000, Manes.16G129400, Manes.12G139000, Manes.14G136000, Manes.S112000, Manes.03G097700, Manes.06G128900, Manes.06G068400, Manes.04G031100, Manes.14G011900, Manes.15G100000, Manes.S000600,
Manes.09G039900, Manes.15G176300, Manes.01G103900, Manes.10G132700, Manes.03G163400, Manes.03G133000, Manes.05G186300, Manes.15G000200, Manes.01G028300, Manes.13G051200, Manes.07G053600, Manes.13G015200, Manes.06G035600, Manes.04G076000, Manes.08G043600, Manes.01G064800, Manes.13G103900, Manes.02G190100, Manes.16G067400, Manes.12G108500, Manes.10G053900, Manes.13G070800, Manes.03G073400, Manes.01G215600, Manes.03G038000,
Manes.04G061100, Manes.18G058300, Manes.11G033300, Manes.16G110200, Manes.10G020500, Manes.14G118600, Manes.06G092800, Manes.06G147900, Manes.08G078100, Manes.15G068000, Manes.15G012300, Manes.09G107100, Manes.04G154600, Manes.03G123700, Manes.15G146100, Manes.12G146800, Manes.04G136300, Manes.11G057900, Manes.04G043900, Manes.03G035700, Manes.03G181700, Manes.S074800, Manes.08G168400, Manes.01G003100, Manes.05G113700,
Manes.06G108600, Manes.02G024400, Manes.13G096600, Manes.08G170600, Manes.12G066200, Manes.16G045900, Manes.02G084300, Manes.12G119000, Manes.03G105800, Manes.12G080500, Manes.09G046900, Manes.06G151200, Manes.04G043800, Manes.17G026900, Manes.09G108700, Manes.16G030600, Manes.02G060200, Manes.03G027100, Manes.10G132300, Manes.13G022300, Manes.03G018900, Manes.12G119100, Manes.12G127800, Manes.08G062200, Manes.07G111300,
Manes.07G139100, Manes.01G034300, Manes.04G165900, Manes.01G155800, Manes.08G028100, Manes.03G097800, Manes.01G065100, Manes.07G069600, Manes.05G155500, Manes.13G070200, Manes.18G061400, Manes.01G104200, Manes.01G261700, Manes.17G012000, Manes.08G156800, Manes.05G169100, Manes.12G058200, Manes.08G004000, Manes.07G138200, Manes.08G111500, Manes.05G178200, Manes.11G029300, Manes.05G030300, Manes.15G117300, Manes.01G154200
